GMP biosynthesis in Sphingobacterium athyrii

Class: Purine metabolism. Proteins placed by automatic annotation (unreviewed entries).

Sub-pathway: GMP from XMP (L-Gln route)
Step 1 of 1: GMP synthase (glutamine-hydrolyzing) (EC 6.3.5.2). Genes: guaA (DCO56_01395, A0A363NY80)
  XMP + L-glutamine + ATP + H2O = GMP + L-glutamate + AMP + diphosphate + 2 H(+) [RHEA:11680]
